# Cysteine and methionine metabolism - Cephus cinctus (wheat stem sawfly)
KEGG pathway ccin00270
Organism: Cephus cinctus (wheat stem sawfly) (Eukaryotes > Animals > Insects > Hymenoptera)
Derived from the reference map by orthology, which does not show that the pathway is active here.
Class: Metabolism > Amino acid metabolism

[Methionine degradation (module M00035, complete in this genome)]
Step 1: L-Methionine => S-Adenosyl-L-methionine. Orthophosphate + Diphosphate + S-Adenosyl-L-methionine <=> ATP + L-Methionine + H2O (R00177, EC 2.5.1.6). Catalysed by S-adenosylmethionine synthetase: Sam-S (107264524).
Step 2: S-Adenosyl-L-methionine => S-Adenosyl-L-homocysteine. S-Adenosyl-L-methionine + DNA cytosine <=> S-Adenosyl-L-homocysteine + 5-Methylcytosine in DNA (R04858, EC 2.1.1.37). Catalysed by DNA (cytosine-5)-methyltransferase 1: 107271966.
Step 3: S-Adenosyl-L-homocysteine => L-Homocysteine. S-Adenosyl-L-homocysteine + H2O <=> Adenosine + L-Homocysteine (R00192, EC 3.13.2.1). Catalysed by adenosylhomocysteinase: Ahcy (107266428), 107267390.
Step 4: L-Serine + L-Homocysteine => L-Cystathionine. L-Serine + L-Homocysteine <=> L-Cystathionine + H2O (R01290, EC 4.2.1.22). Catalysed by cystathionine beta-synthase: Cbs (107274101).

[Methionine salvage pathway (module M00034, partly present)]
Step 1: L-Methionine => S-Adenosyl-L-methionine. Reaction R00177 (Sam-S), as in step 1 of module M00035.
Step 2: S-Adenosyl-L-methionine => S-Adenosylmethioninamine. S-Adenosyl-L-methionine + H+ <=> S-Adenosylmethioninamine + CO2 (R00178, EC 4.1.1.50). Catalysed by S-adenosylmethionine decarboxylase: SamDC (107271936).
Step 3: S-Adenosylmethioninamine => 5'-Methylthioadenosine. S-Adenosylmethioninamine + Putrescine <=> 5'-Methylthioadenosine + Spermidine (R01920, EC 2.5.1.16). Catalysed by spermidine synthase: SpdS (107268939).
Step 4: 5'-Methylthioadenosine => 5-Methylthio-D-ribose. Reaction R01401. No gene is listed for this step.
Step 5: 5-Methylthio-D-ribose => S-Methyl-5-thio-D-ribose 1-phosphate. Reaction R04143. No gene is listed for this step.
  Alternative to steps 4-5: 5'-Methylthioadenosine => S-Methyl-5-thio-D-ribose 1-phosphate. 5'-Methylthioadenosine + Orthophosphate <=> Adenine + S-Methyl-5-thio-D-ribose 1-phosphate (R01402, EC 2.4.2.28). Catalysed by 5'-methylthioadenosine phosphorylase: 107262875.
Step 6: S-Methyl-5-thio-D-ribose 1-phosphate <=> S-Methyl-5-thio-D-ribulose 1-phosphate (R04420, EC 5.3.1.23). Catalysed by methylthioribose-1-phosphate isomerase: 107273022.
Step 7: S-Methyl-5-thio-D-ribulose 1-phosphate => 2,3-Diketo-5-methylthiopentyl-1-phosphate. S-Methyl-5-thio-D-ribulose 1-phosphate <=> 2,3-Diketo-5-methylthiopentyl-1-phosphate + H2O (R07392, EC 4.2.1.109). Catalysed by methylthioribulose-1-phosphate dehydratase: 107269811.
Step 8: 2,3-Diketo-5-methylthiopentyl-1-phosphate => 2-Hydroxy-3-keto-5-methylthiopentenyl-1-phosphate. Reaction R07393. No gene is listed for this step.
Step 9: 2-Hydroxy-3-keto-5-methylthiopentenyl-1-phosphate => 1,2-Dihydroxy-5-(methylthio)pent-1-en-3-one. Reaction R07394. No gene is listed for this step.
Step 10: 1,2-Dihydroxy-5-(methylthio)pent-1-en-3-one => 4-Methylthio-2-oxobutanoic acid. 1,2-Dihydroxy-5-(methylthio)pent-1-en-3-one + Oxygen <=> 4-Methylthio-2-oxobutanoic acid + Formate (R07364, EC 1.13.11.54). Catalysed by 1,2-dihydroxy-3-keto-5-methylthiopentene dioxygenase: Adi1 (107274824).
Step 11: 4-Methylthio-2-oxobutanoic acid => L-Methionine. 4-Methylthio-2-oxobutanoic acid + L-Glutamate <=> L-Methionine + 2-Oxoglutarate (R07396, EC 2.6.1.5). Catalysed by tyrosine aminotransferase: Tat (107271200).

[Further reactions]
  L-Cystathionine => L-Homocysteine. L-Cystathionine + H2O <=> L-Homocysteine + Ammonia + Pyruvate (R01286, EC 4.4.1.13). Catalysed by kynurenine---oxoglutarate transaminase / cysteine-S-conjugate beta-lyase / glutamine---phenylpyruvate transaminase: Kyat (107269611).
  L-Cystathionine <=> L-Cysteine. L-Cystathionine + H2O <=> L-Cysteine + Ammonia + 2-Oxobutanoate (R01001, EC 4.4.1.1). Catalysed by cystathionine gamma-lyase: Cth (107263594).
  S-Adenosyl-L-methionine => S-Adenosyl-L-homocysteine. S-Adenosyl-L-methionine + Glycine <=> S-Adenosyl-L-homocysteine + Sarcosine (R00367, EC 2.1.1.20). Catalysed by glycine N-methyltransferase: Gnmt (107264219).
  S-Adenosylmethioninamine => 5'-Methylthioadenosine. S-Adenosylmethioninamine + Spermidine <=> 5'-Methylthioadenosine + Spermine (R02869, EC 2.5.1.22). Catalysed by spermine synthase: Sms (107266090).
  1,2-Dihydroxy-5-(methylthio)pent-1-en-3-one => 3-(Methylthio)propanoate. 1,2-Dihydroxy-5-(methylthio)pent-1-en-3-one + Oxygen <=> 3-(Methylthio)propanoate + Formate + CO (R07363, EC 1.13.11.53). Catalysed by 1,2-dihydroxy-3-keto-5-methylthiopentene dioxygenase: Adi1.
  L-Homocysteine => L-Methionine. S-Methyl-L-methionine + L-Homocysteine <=> 2 L-Methionine (R11063, EC 2.1.1.10). Catalysed by homocysteine S-methyltransferase: 107272769, 107268841.
  2-Oxobutanoate <=> (S)-2-Aminobutanoate. (S)-2-Aminobutanoate + 2-Oxoglutarate <=> 2-Oxobutanoate + L-Glutamate (R10991, EC 2.6.1.42). Catalysed by branched-chain amino acid aminotransferase: Bcat (107270255).
  (S)-2-Aminobutanoate => gamma-L-Glutamyl-L-2-aminobutyrate. ATP + L-Glutamate + (S)-2-Aminobutanoate <=> ADP + Orthophosphate + gamma-L-Glutamyl-L-2-aminobutyrate (R10993, EC 6.3.2.2). Catalysed by glutamate---cysteine ligase catalytic subunit: Gclc (107270865); glutamate---cysteine ligase regulatory subunit: Gclm (107263656).
  gamma-L-Glutamyl-L-2-aminobutyrate => Ophthalmate. ATP + gamma-L-Glutamyl-L-2-aminobutyrate + Glycine <=> ADP + Orthophosphate + Ophthalmate (R10994, EC 6.3.2.3). Catalysed by glutathione synthase: 107266675, 107270685.
  2-Oxobutanoate <=> (S)-2-Aminobutanoate. L-Alanine + 2-Oxobutanoate <=> Pyruvate + (S)-2-Aminobutanoate (R10992, EC 2.6.1.44). Catalysed by alanine-glyoxylate transaminase / (R)-3-amino-2-methylpropionate-pyruvate transaminase: 107267829.
  L-Cysteine <=> Pyruvate. L-Cysteine + H2O <=> Hydrogen sulfide + Pyruvate + Ammonia (R00782, EC 4.4.1.1, 4.4.1.13). Catalysed by kynurenine---oxoglutarate transaminase / cysteine-S-conjugate beta-lyase / glutamine---phenylpyruvate transaminase: Kyat; cystathionine gamma-lyase: Cth.
  L-Cysteine => 3-Sulfino-L-alanine. L-Cysteine + Oxygen <=> 3-Sulfino-L-alanine (R00893, EC 1.13.11.20). Catalysed by cysteine dioxygenase: 107272214.
  3-Sulfino-L-alanine => 3-Sulfinylpyruvate. 3-Sulfino-L-alanine + 2-Oxoglutarate <=> 3-Sulfinylpyruvate + L-Glutamate (R02619, EC 2.6.1.1). Catalysed by aspartate aminotransferase, cytoplasmic: Got1 (107272050); aspartate aminotransferase, mitochondrial: Got2 (107274243).
  Mercaptopyruvate => 3-Mercaptolactate. 3-Mercaptolactate + NAD+ <=> Mercaptopyruvate + NADH + H+ (R03104, EC 1.1.1.27). Catalysed by L-lactate dehydrogenase: 107269208, 107269215, 107269216, 107269286.
  L-Cysteine <=> Mercaptopyruvate. L-Cysteine + 2-Oxoglutarate <=> Mercaptopyruvate + Glutamate (R00896, EC 2.6.1.1). Catalysed by aspartate aminotransferase, cytoplasmic: Got1; aspartate aminotransferase, mitochondrial: Got2.
  L-Cysteate <=> 3-Sulfopyruvate. L-Cysteate + 2-Oxoglutarate <=> 3-Sulfopyruvate + L-Glutamate (R02433, EC 2.6.1.1). Catalysed by aspartate aminotransferase, cytoplasmic: Got1; aspartate aminotransferase, mitochondrial: Got2.
  L-Cystine => Thiocysteine. L-Cystine + H2O <=> Pyruvate + Ammonia + Thiocysteine (R02408, EC 4.4.1.1, 4.4.1.13). Catalysed by kynurenine---oxoglutarate transaminase / cysteine-S-conjugate beta-lyase / glutamine---phenylpyruvate transaminase: Kyat; cystathionine gamma-lyase: Cth.
  O-Phospho-L-serine <=> 3-Phosphonooxypyruvate. O-Phospho-L-serine + 2-Oxoglutarate <=> 3-Phosphonooxypyruvate + L-Glutamate (R04173, EC 2.6.1.52). Catalysed by phosphoserine aminotransferase: 107265205.
  3-Phosphonooxypyruvate <=> 3-Phospho-D-glycerate. 3-Phospho-D-glycerate + NAD+ <=> 3-Phosphonooxypyruvate + NADH + H+ (R01513, EC 1.1.1.95). Catalysed by D-3-phosphoglycerate dehydrogenase / 2-oxoglutarate reductase: 107270585.
  (2R)-3-Sulfolactate <=> 3-Sulfopyruvate. (2R)-3-Sulfolactate + NAD+ <=> 3-Sulfopyruvate + NADH + H+ (R07136, EC 1.1.1.37). Catalysed by malate dehydrogenase: 107272226, Mdh1 (107266027); malate dehydrogenase: Mdh2 (107266742), 107275085, 107263210, 107267596.

[Modules complete in this genome]
  Methionine degradation (M00035)
  Cysteine biosynthesis, homocysteine + serine => cysteine (M00338)
